Organism: Alkalibaculum sporogenes. Proteins placed by automatic annotation (unreviewed entries).

Sub-pathway: UDP-N-acetyl-alpha-D-glucosamine from N-acetyl-alpha-D-glucosamine 1-phosphate
Step 1 of 1: UDP-N-acetylglucosamine diphosphorylase (EC 2.7.7.23); glucosamine-1-phosphate N-acetyltransferase (EC 2.3.1.157). Genes: glmU (GC105_04130, A0A6A7K6C4)
  N-acetyl-alpha-D-glucosamine 1-phosphate + UTP + H(+) = UDP-N-acetyl-alpha-D-glucosamine + diphosphate [RHEA:13509]
  alpha-D-glucosamine 1-phosphate + acetyl-CoA = N-acetyl-alpha-D-glucosamine 1-phosphate + CoA + H(+) [RHEA:13725]

Pathway: UDP-N-acetyl-alpha-D-glucosamine biosynthesis (nucleotide-sugar biosynthesis) in Alkalibaculum sporogenes.
